A KEGG organism pathway
Organism: Chlorobaculum limnaeum (Prokaryotes > Bacteria > Chlorobiota > Chlorobaculum)
The steps and any description are KEGG's general ones. This genome's genes are matched to them by orthology.

[Reactions]
  1-Acyl-sn-glycerol 3-phosphate => Phosphatidate. Phosphatidate + CoA <=> 1-Acyl-sn-glycerol 3-phosphate + Acyl-CoA (R02241, EC 2.3.1.51). Catalysed by 1-acyl-sn-glycerol-3-phosphate acyltransferase: BIU88_10910, BIU88_06590.
  Glycerol => sn-Glycerol 3-phosphate. ATP + Glycerol <=> ADP + sn-Glycerol 3-phosphate (R00847, EC 2.7.1.30). Catalysed by glycerol kinase: BIU88_00725.
  Acyl phosphate + sn-Glycerol 3-phosphate => 1-Acyl-sn-glycerol 3-phosphate. Acyl phosphate + sn-Glycerol 3-phosphate <=> 1-Acyl-sn-glycerol 3-phosphate + Orthophosphate (R12241, EC 2.3.1.275). Catalysed by acyl phosphate:glycerol-3-phosphate acyltransferase: BIU88_11560.
  D-Glyceraldehyde <=> D-Glycerate. D-Glyceraldehyde + NAD+ + H2O <=> D-Glycerate + NADH + H+ (R01752, EC 1.2.1.3). Catalysed by aldehyde dehydrogenase (NAD+): BIU88_10235.
  Acyl-[acyl-carrier protein] => Acyl phosphate. Acyl-[acyl-carrier protein] + Orthophosphate <=> Acyl phosphate + Acyl-carrier protein (R12240, EC 2.3.1.274). Catalysed by phosphate acyltransferase: BIU88_11785.

The pathway described above: Glycerolipid metabolism - Chlorobaculum limnaeum
KEGG pathway clz00561
Class: Metabolism > Lipid metabolism
